Menaquinone biosynthesis in Polaribacter filamentus

Class: Quinol/quinone metabolism. Proteins placed by automatic annotation (unreviewed entries).

Sub-pathway: menaquinol from 1,4-dihydroxy-2-naphthoate
Step 1 of 2: 1,4-dihydroxy-2-naphthoate polyprenyltransferase (EC 2.5.1.74). Genes: menA (BST83_07755, A0A2S7KWM3)
  an all-trans-polyprenyl diphosphate + 1,4-dihydroxy-2-naphthoate + H(+) = a 2-demethylmenaquinol + CO2 + diphosphate [RHEA:26478]
Step 2 of 2: demethylmenaquinone methyltransferase (EC 2.1.1.163). Genes: menG (BST83_19280, A0A2S7KLD7)
  a 2-demethylmenaquinol + S-adenosyl-L-methionine = a menaquinol + S-adenosyl-L-homocysteine + H(+) [RHEA:42640]

Not placed at a step:
Member: 2-succinyl-5-enolpyruvyl-6-hydroxy-3-cyclohexene-1-carboxylic-acid synthase (EC 2.2.1.9). Genes: menD (BST83_09555, A0A2S7KXJ9)
  isochorismate + 2-oxoglutarate + H(+) = 5-enolpyruvoyl-6-hydroxy-2-succinyl-cyclohex-3-ene-1-carboxylate + CO2 [RHEA:25593]
Member: 1,4-dihydroxy-2-naphthoyl-CoA synthase (EC 4.1.3.36). Genes: menB (BST83_09540, A0A2S7KXQ6)
  2-succinylbenzoyl-CoA + H(+) = 1,4-dihydroxy-2-naphthoyl-CoA + H2O [RHEA:26562]
